Organism: Trifolium pratense
Source: MapMan bin assignment (PLAZA 5.0)

Genes assigned to this bin (4):
TPR.G3103, TPR.G36182, TPR.G37287, TPR.G38662

MapMan bin: Lipid metabolism > lipid degradation > phospholipase activities > phospholipase D activities > phospholipase D (PLD-alpha)
Identifier: 5.7.2.4.1
Parent bin: Lipid metabolism > lipid degradation > phospholipase activities > phospholipase D activities
